L-tryptophan biosynthesis

Organism: Brassica rapa ssp. Pekinensis
Source: ChinesecabbageCyc enzyme list, placed on PMN pathways by enzyme name (computationally predicted pathway/genome database)

Identifier: TRPSYN-PWY
Pathway class: L-tryptophan Biosynthesis
Linked pathways: L-serine -> L-serine biosynthesis I; L-glutamine -> L-glutamine biosynthesis I; 5-phospho-α-D-ribose 1-diphosphate -> PRPP biosynthesis
Evidence in the reference record: experimental

Summary (from the reference record of this pathway):
Tryptophan is an essential amino acid. It is synthesized by plants and microbes. The tryptophan biosynthesis pathway in plants is essentially the same as it occurs in microbes[PMID 7640526]. The primary role of the pathway in microbes is to supply tryptophan for protein biosynthesis. In contrast, plants also use the pathway to provide precursors for the synthesis of plant hormone auxin and plant secondary metabolites including glucosinolates and alkaloids. Like its counterpart in microbes, the plant enzyme, anthranilate synthase, catalyzing the first step of the pathway is feed-back regulated by the end product tryptophan[PMID 7972519]. Interestingly, naturally occurring feedback-insensitive anthranilate synthase has been reported in a few plants[PMID 9625706, 16989878]. Expression of the Arabidopsis anthranilate synthase genes is induced by wounding and pathogen infection[PMID 8400875]. The pathway occurs in the chloroplast[PMID 7890741].

Reactions in order:
1. chorismate + L-glutamine => H+ + anthranilate + L-glutamate + pyruvate (EC 4.1.3.27; ANTHRANSYN-RXN)
   enzyme: anthranilate synthase, encoded by BRAA03G024890.3.5C, BRAA09G039210.3.5C, BRAA10G028530.3.5C, BRAA07G013040.3.5C, BRAA08G025810.3.5C, BRAA03G002280.3.5C
2. anthranilate + 5-phospho-α-D-ribose 1-diphosphate => N-(5-phosphoribosyl)-anthranilate + diphosphate (EC 2.4.2.18; PRTRANS-RXN)
   enzyme: anthranilate phosphoribosyl transferase, encoded by BRAA10G022180.3.5C, BRAA02G007530.3.5C
3. N-(5-phosphoribosyl)-anthranilate => 1-(2-carboxyphenylamino)-1-deoxy-D-ribulose 5-phosphate (EC 5.3.1.24; PRAISOM-RXN)
   enzyme: phosphoribosylanthranilate isomerase, encoded by BRAA02G001810.3.5C
4. H+ + 1-(2-carboxyphenylamino)-1-deoxy-D-ribulose 5-phosphate => (1S,2R)-1-C-(indol-3-yl)glycerol 3-phosphate + CO2 + H2O (EC 4.1.1.48; IGPSYN-RXN)
   enzyme: indole-3-glycerol phosphate synthase, encoded by BRAA03G042160.3.5C, BRAA06G037080.3.5C
5. (1S,2R)-1-C-(indol-3-yl)glycerol 3-phosphate => indole + D-glyceraldehyde 3-phosphate (EC 4.1.2.8; RXN0-2381)
   enzyme: indoleglycerol phosphate aldolase, encoded by BRAA09G047340.3.5C
6. L-serine + indole => L-tryptophan + H2O (EC 4.2.1.122; RXN0-2382)
   enzyme: tryptophan synthase, encoded by BRAA09G001660.3.5C, BRAA09G011700.3.5C, BRAA03G054380.3.5C, BRAA03G054400.3.5C, BRAA04G011860.3.5C, BRAA04G015780.3.5C, BRAA09G047340.3.5C, BRAA10G013210.3.5C, BRAA01G017830.3.5C, BRAA07G020340.3.5C, BRAA08G032110.3.5C, BRAA08G032120.3.5C

Genes (23): BRAA03G024890.3.5C, BRAA09G039210.3.5C, BRAA10G028530.3.5C, BRAA07G013040.3.5C, BRAA08G025810.3.5C, BRAA03G002280.3.5C, BRAA10G022180.3.5C, BRAA02G007530.3.5C, BRAA02G001810.3.5C, BRAA03G042160.3.5C, BRAA06G037080.3.5C, BRAA09G047340.3.5C, BRAA09G001660.3.5C, BRAA09G011700.3.5C, BRAA03G054380.3.5C, BRAA03G054400.3.5C, BRAA04G011860.3.5C, BRAA04G015780.3.5C, BRAA10G013210.3.5C, BRAA01G017830.3.5C, BRAA07G020340.3.5C, BRAA08G032110.3.5C, BRAA08G032120.3.5C
